# Protein homeostasis > ubiquitin-proteasome system > ubiquitin-fold protein deconjugation > ubiquitin deconjugation > OTU deubiquitinase activities > deubiquitinase (OTU1)

Organism: Brassica napus
Source: MapMan bin assignment (PLAZA 5.0)

Genes assigned to this bin (4):
- C07p17280
- A07p11470
- A08p25870
- C03p74760

Identifier: 19.2.3.1.2.1
Parent bin: Protein homeostasis > ubiquitin-proteasome system > ubiquitin-fold protein deconjugation > ubiquitin deconjugation > OTU deubiquitinase activities
